Heme O biosynthesis in Cohnella terricola

Class: Porphyrin-containing compound metabolism. Proteins placed by automatic annotation (unreviewed entries).

Sub-pathway: heme O from protoheme
Step 1 of 1: heme o synthase (EC 2.5.1.141). Genes: cyoE (FPZ45_15620, A0A559JFS4)
  heme b + (2E,6E)-farnesyl diphosphate + H2O = Fe(II)-heme o + diphosphate [RHEA:28070]
